Organism: Botryosphaeria dothidea. Proteins placed by automatic annotation (unreviewed entries).

Sub-pathway: D-ribose 5-phosphate from beta-D-ribopyranose
Step 2 of 2: ribokinase (EC 2.7.1.15). Genes: GTA08_BOTSDO01220 (A0A8H4N8L7)
  D-ribose + ATP = D-ribose 5-phosphate + ADP + H(+) [RHEA:13697]

Pathway: D-ribose degradation (carbohydrate metabolism) in Botryosphaeria dothidea.
